# Vesicle trafficking > post-Golgi trafficking > clathrin coated vesicle (CCV) machinery > TPLATE cargo co-adaptor complex > component LOLITA

Organism: Cenchrus purpureus
Source: MapMan bin assignment (PLAZA 5.0)

Genes assigned to this bin (1):
- GWHGAORA050195

Identifier: 22.3.1.7.3
Parent bin: Vesicle trafficking > post-Golgi trafficking > clathrin coated vesicle (CCV) machinery > TPLATE cargo co-adaptor complex
